Organism: Lacinutrix 5H-3-7-4, genome GCF_000211855.2 (Bacteroidota); 6 of 6 orthologous groups of one pathway present.

- GdhA, Glutamate dehydrogenase (COG0334; EC 1.4.1.2;EC 1.4.1.4): LACAL_RS04325 (WP_013869486.1, 447 aa), LACAL_RS08415 (WP_013870300.1, 408 aa), LACAL_RS09720 (WP_013870554.1, 368 aa)
  L-glutamate + NAD(+) + H2O = 2-oxoglutarate + NH4(+) + NADH + H(+); L-glutamate + NADP(+) + H2O = 2-oxoglutarate + NH4(+) + NADPH + H(+)
- GlnA, Glutamine synthetase (COG0174; EC 6.3.1.2): LACAL_RS01510 (WP_013868930.1, 341 aa)
  L-glutamate + NH4(+) + ATP = L-glutamine + ADP + phosphate + H(+)
- GltB1, Glutamate synthase domain 1 (COG0067; EC 1.4.1.13): LACAL_RS03060 (WP_013869233.1, 1498 aa)
  2 L-glutamate + NADP(+) = L-glutamine + 2-oxoglutarate + NADPH + H(+)
- GltB2, Glutamate synthase domain 2 (COG0069; EC 1.4.1.13): LACAL_RS03060 (WP_013869233.1, 1498 aa), LACAL_RS14295 (WP_013871474.1, 521 aa)
  2 L-glutamate + NADP(+) = L-glutamine + 2-oxoglutarate + NADPH + H(+)
- GltB3, Glutamate synthase domain 3 (COG0070; EC 1.4.1.13): LACAL_RS03060 (WP_013869233.1, 1498 aa)
  2 L-glutamate + NADP(+) = L-glutamine + 2-oxoglutarate + NADPH + H(+)
- GltD, NADPH-dependent glutamate synthase small chain (COG0493; EC 1.4.1.13): LACAL_RS03065 (WP_013869234.1, 488 aa)
  2 L-glutamate + NADP(+) = L-glutamine + 2-oxoglutarate + NADPH + H(+)

Pathway or system: Glutamine biosynthesis.
